Lipoprotein biosynthesis (diacylglyceryl transfer) in Microbacterium laevaniformans

Class: Protein modification. Proteins placed by automatic annotation (unreviewed entries).

Member: phosphatidylglycerol--prolipoprotein diacylglyceryl transferase (EC 2.5.1.145). Genes: lgt_4 (Mlaev_02254, A0A150HBN7), lgt_3 (Mlaev_00709, A0A150HGX3), lgt_2 (Mlaev_00406, A0A150HH10), lgt_1 (Mlaev_00166, A0A150HID6)
  L-cysteinyl-[prolipoprotein] + a 1,2-diacyl-sn-glycero-3-phospho-(1'-sn-glycerol) = an S-1,2-diacyl-sn-glyceryl-L-cysteinyl-[prolipoprotein] + sn-glycerol 1-phosphate + H(+) [RHEA:56712]
